L-leucine biosynthesis in Cohnella xylanilytica

Class: Amino-acid biosynthesis. Proteins placed by automatic annotation (unreviewed entries).

Sub-pathway: L-leucine from 3-methyl-2-oxobutanoate
Step 1 of 4: 2-isopropylmalate synthase (EC 2.3.3.13). Genes: leuA (H7B90_05910, A0A841TRL2), leuA (H7B90_25390, A0A841U2I2), leuA (H7B90_31495, A0A841UCN3)
  3-methyl-2-oxobutanoate + acetyl-CoA + H2O = (2S)-2-isopropylmalate + CoA + H(+) [RHEA:21524]
Step 2 of 4: 3-isopropylmalate dehydratase (EC 4.2.1.33). Genes: leuC (H7B90_05220, A0A841TSY6), leuD (H7B90_05215, A0A841TUS5)
  (2R,3S)-3-isopropylmalate = (2S)-2-isopropylmalate [RHEA:32287]
Step 3 of 4: 3-isopropylmalate dehydrogenase (EC 1.1.1.85). Genes: leuB (H7B90_25375, A0A841U920)
  (2R,3S)-3-isopropylmalate + NAD(+) = 4-methyl-2-oxopentanoate + CO2 + NADH [RHEA:32271]
Step 4 of 4: branched-chain-amino-acid transaminase (EC 2.6.1.42). Genes: ilvE (H7B90_13105, A0A841U1V7)
  L-leucine + 2-oxoglutarate = 4-methyl-2-oxopentanoate + L-glutamate [RHEA:18321]
  L-valine + 2-oxoglutarate = 3-methyl-2-oxobutanoate + L-glutamate [RHEA:24813]
  L-isoleucine + 2-oxoglutarate = (S)-3-methyl-2-oxopentanoate + L-glutamate [RHEA:24801]
Step 4 of 4: branched-chain-amino-acid transaminase (EC 2.6.1.42). Genes: H7B90_20425 (A0A841TYZ2)
  L-valine + 2-oxoglutarate = 3-methyl-2-oxobutanoate + L-glutamate [RHEA:24813]
  L-leucine + 2-oxoglutarate = 4-methyl-2-oxopentanoate + L-glutamate [RHEA:18321]
  L-isoleucine + 2-oxoglutarate = (S)-3-methyl-2-oxopentanoate + L-glutamate [RHEA:24801]
